A KEGG organism pathway
Organism: Tetraodon nigroviridis (spotted green pufferfish) (Eukaryotes > Animals > Fishes > other Teleostei)
Projected from a reference pathway through KEGG orthologs, so not all of it need apply to this organism.
Only part of this genome's gene assignments is listed here.

Interactions and regulation (reference wiring, genes placed by orthology)
  Key: -> activation, -| inhibition, => induced expression, =| repressed expression, --- binding, -+- dissociation, ..> indirect effect, -/- lost interaction, ... state change.
  GSTEN00006394G001 [iscS] -> GSTEN00002341G001 [TST] group (GSTEN00002341G001 [TST], GSTEN00012223G001 [TST], GSTEN00012224G001 [TST], GSTEN00034832G001 [TST])
  GSTEN00002341G001 [TST] group -> GSTEN00031336G001 [MOCS3]
  GSTEN00006394G001 [iscS] -> GSTEN00031336G001 [MOCS3]
  GSTEN00024726G001 [URM1] -> GSTEN00031336G001 [MOCS3]
  GSTEN00000931G001 [MOCS2B]/GSTEN00003926G001 [MOCS2B] --- GSTEN00031336G001 [MOCS3]

Genes
  GSTEN00002341G001: unnamed protein product [K01011; EC 2.8.1.1, 2.8.1.2]
  GSTEN00012223G001: unnamed protein product [K01011; EC 2.8.1.1, 2.8.1.2]
  GSTEN00012224G001: unnamed protein product [K01011; EC 2.8.1.1, 2.8.1.2]
  GSTEN00034832G001: unnamed protein product [K01011; EC 2.8.1.1, 2.8.1.2]
  GSTEN00000931G001: unnamed protein product [K03635; EC 2.8.1.12]
  GSTEN00003926G001: unnamed protein product [K03635; EC 2.8.1.12]
  GSTEN00006394G001: unnamed protein product [K04487; EC 2.8.1.7]
  GSTEN00031336G001: unnamed protein product [K11996; EC 2.7.7.80, 2.8.1.11]
  GSTEN00024726G001: unnamed protein product [K12161]

This pathway is Sulfur relay system - Tetraodon nigroviridis (spotted green pufferfish).
KEGG pathway tng04122
Class: Genetic Information Processing > Folding, sorting and degradation
